Organism: Ploceus nigricollis. Proteins placed by automatic annotation (unreviewed entries).

Sub-pathway: N-acetyl-alpha-D-glucosamine 1-phosphate from alpha-D-glucosamine 6-phosphate (route I)
Step 1 of 2: glucosamine-phosphate N-acetyltransferase (EC 2.3.1.4). Genes: Gnpnat1 (PLONIG_R04034, A0A7L0Y762)
  D-glucosamine 6-phosphate + acetyl-CoA = N-acetyl-D-glucosamine 6-phosphate + CoA + H(+) [RHEA:10292]
Step 2 of 2: phosphoacetylglucosamine mutase (EC 5.4.2.3). Genes: Pgm3 (PLONIG_R14194, A0A7L0Y9U4)
  N-acetyl-alpha-D-glucosamine 1-phosphate = N-acetyl-D-glucosamine 6-phosphate [RHEA:23804]

Sub-pathway: alpha-D-glucosamine 6-phosphate from D-fructose 6-phosphate
Step 1 of 1: glutamine--fructose-6-phosphate transaminase (isomerizing) (EC 2.6.1.16). Genes: Gfpt1 (PLONIG_R11098, A0A7L0YZA4), Gfpt2 (PLONIG_R05965, A0A7L0YZC9)
  D-fructose 6-phosphate + L-glutamine = D-glucosamine 6-phosphate + L-glutamate [RHEA:13237]

Pathway: UDP-N-acetyl-alpha-D-glucosamine biosynthesis (nucleotide-sugar biosynthesis) in Ploceus nigricollis.
